RNA biosynthesis > transcriptional regulation > transcriptional repression > PPD-KIX repressor complex
Arabidopsis thaliana, MapMan bin assignment (PLAZA 5.0)

Identifier: 15.5.51.7
Parent bin: RNA biosynthesis > transcriptional regulation > transcriptional repression
Child terms with annotated genes: RNA biosynthesis > transcriptional regulation > transcriptional repression > PPD-KIX repressor complex > component PEAPOD (2); RNA biosynthesis > transcriptional regulation > transcriptional repression > PPD-KIX repressor complex > component KIX (2)

RNA biosynthesis > transcriptional regulation > transcriptional repression > PPD-KIX repressor complex > component PEAPOD (2):
- AT4G14720 (TIFY domain/Divergent CCT motif family protein)
- PPD1

RNA biosynthesis > transcriptional regulation > transcriptional repression > PPD-KIX repressor complex > component KIX (2):
- AT4G32295 (histone acetyltransferase)
- AT3G24150 (uncharacterized protein)
